698960.3 (emmamglass/bacterialvaginosis_interactions): Pyrimidine metabolism
Organism: Gardnerella greenwoodii 00703Dmash
34 reactions and 33 genes.
The model file names no subsystems; reactions are grouped by the subsystem or pathway that their identifiers have in BiGG, VMH, KEGG or MetaCyc, so a group may be only a fragment of its pathway.
Gene identifiers with a prefix, such as gva:HMPREF0424_0918, appear to be sequence matches in KEGG and can belong to other species.

1. CARBPSYN-RXN (rxn38060_c), EC 6.3.5.5
   H2O + 2 ATP + L-Glutamine + H2CO3 => 2 ADP + Phosphate + L-Glutamate + 2 H+ + Carbamoylphosphate  (cytosol)
   Genes: haxi:HAALTHF_04080n or gva:HMPREF0424_0918 or gva:HMPREF0424_0917

2. ASPCARBTRANS-RXN (rxn35448_c), EC 2.1.3.2
   L-Aspartate + Carbamoylphosphate => Phosphate + H+ + N-Carbamoyl-L-aspartate  (cytosol)
   Genes: gva:HMPREF0424_0927

3. Dihydroorotase (rxn35449_c), EC 3.5.2.3
   N-Carbamoyl-L-aspartate + H+ <=> S-Dihydroorotate + H2O  (cytosol)
   Genes: gva:HMPREF0424_0926

4. (S)-Dihydroorotate:Nad+ Oxidoreductase (rxn01361_c), EC 1.3.1.14, 1.3.3.2
   NAD + S-Dihydroorotate <=> NADH + H+ + Orotate  (cytosol)
   Genes: gva:HMPREF0424_0923

5. OPRT (rxn38243_c), EC 2.4.2.10
   Orotidylic acid + PPi + H+ <=> PRPP + Orotate  (cytosol)
   Genes: gva:HMPREF0424_0921 or bla:BLA_0674

6. UMP diphosphorylase (rxn29942_c), EC 2.4.2.9
   Uracil + PRPP => PPi + H+ + UMP  (cytosol)
   Genes: gva:HMPREF0424_0079

7. Ump Kinase (rxn32095_c), EC 2.7.4.14, 2.7.4.22, 2.7.4.4
   ATP + H+ + UMP <=> ADP + UDP  (cytosol)
   Genes: ske:Sked_19860 or gvg:HMPREF0421_20809

8. Rxnqt-4150 (rxn31059_c), EC 3.1.3.5
   H2O + UMP => Uridine + Phosphate  (cytosol)
   Genes: bana:BARAN1_0251

9. Uridine:Phosphate Alpha-D-Ribosyltransferase (rxn01366_c), EC 2.4.2.2, 2.4.2.3
   Phosphate + Uridine <=> Uracil + Ribose 1-phosphate  (cytosol)
   Genes: atm:ANT_25940

10. deoxyuridine:orthophosphate 2-deoxy-D-ribosyltransferase (rxn01799_c), EC 2.4.2.1, 2.4.2.23, 2.4.2.3
   Phosphate + Deoxyuridine <=> Uracil + deoxyribose-1-phosphate  (cytosol)
   Genes: atm:ANT_25940

11. dTTP:uridine 5'-phosphotransferase (rxn01516_c), EC 2.7.1.48
   TTP + Uridine <=> H+ + UMP + dTDP  (cytosol)

12. dUTP:uridine 5'-phosphotransferase (rxn01679_c), EC 2.7.1.48
   Uridine + dUTP <=> H+ + UMP + dUDP  (cytosol)

13. 2'-Deoxyuridine 5'-diphosphate:oxidized-thioredoxin (rxn30431_c), EC 1.17.4.1
   UDP + trdrd <=> dUDP + H2O + trdox  (cytosol)
   Genes: gva:HMPREF0424_0176 or gvg:HMPREF0421_21332 or kcr:Kcr_0134

14. ATP:dUMP phosphotransferase (rxn30447_c), EC 2.7.4.4, 2.7.4.9
   ATP + H+ + dUMP <=> ADP + dUDP  (cytosol)
   Genes: gva:HMPREF0424_1272

15. Thioredoxin Reductase (Nadph) (rxn32758_c), EC 1.6.4.5, 1.8.1.9
   trdox + NADPH + H+ <=> trdrd + NADP  (cytosol)
   Genes: mter:4434518_02166 or fll:EI427_00450 or pto:PTO0734 or gva:HMPREF0424_0054

16. 2'-Deoxycytidine diphosphate:oxidized-thioredoxin 2'-oxidoreductase (rxn30430_c), EC 1.17.4.1
   CDP + trdrd <=> H2O + dCDP + trdox  (cytosol)
   Genes: gva:HMPREF0424_0176 or gvg:HMPREF0421_21332 or kcr:Kcr_0134

17. Cytidylate Kinase (rxn28376_c), EC 2.7.4.14, 2.7.4.25
   dCMP + ATP + H+ <=> dCDP + ADP  (cytosol)
   Genes: ske:Sked_19860

18. Thymidylate Kinase (rxn33672_c), EC 2.7.4.12, 2.7.4.13, 2.7.4.9
   ATP + H+ + dTMP <=> dTDP + ADP  (cytosol)
   Genes: gva:HMPREF0424_1272

19. (S)-dihydroorotate:quinone oxidoreductase (rxn31423_c), EC 1.3.5.2
   Chinone + S-Dihydroorotate <=> Quinol + Orotate  (cytosol)
   Genes: gva:HMPREF0424_0305

20. Cytidylate Kinase (rxn27766_c), EC 2.7.4.14, 2.7.4.25
   CMP + ATP + H+ <=> CDP + ADP  (cytosol)
   Genes: ske:Sked_19860

21. P1,P4-Bis(5'-Uridyl)-Tetraphosphate Uridylohydrolase (rxn00714_c), EC 3.6.1.17
   UppppU + H2O => UTP + H+ + UMP  (cytosol)
   Genes: pas:Pars_2202

22. CTP aminohydrolase (rxn00407_c), EC 3.5.4.13
   H2O + CTP + H+ <=> NH3 + UTP  (cytosol)
   Genes: gva:HMPREF0424_1348

23. CTP synthase (rxn33242_c), EC 6.3.4.2
   H2O + ATP + L-Glutamine + UTP => ADP + Phosphate + L-Glutamate + CTP + 2 H+  (cytosol)
   Genes: gva:HMPREF0424_0382

24. Utp:Ammonia Ligase (Adp-Forming) (rxn32058_c), EC 6.3.4.2
   ATP + NH3 + UTP => ADP + Phosphate + CTP + 2 H+  (cytosol)
   Genes: gva:HMPREF0424_0382

25. Cytidine-5'-Monophosphate Phosphoribohydrolase (rxn15049_c), EC 3.2.2.10
   H2O + CMP <=> Cytosine + alpha-D-Ribose 5-phosphate  (cytosol)
   Genes: prag:EKN56_03970

26. 5'-Nucleotidase (Dcmp) (rxn29952_c), EC 3.1.3.-, 3.1.3.5
   H2O + dCMP => Deoxycytidine + Phosphate  (cytosol)
   Genes: bana:BARAN1_0251

27. Cytidine-5'-Monophosphate Phosphohydrolase (rxn32982_c), EC 3.1.3.5, 3.1.3.91
   H2O + CMP => Cytidine + Phosphate  (cytosol)
   Genes: bana:BARAN1_0251

28. ODCase (rxn38244_c), EC 4.1.1.23
   H+ + Orotidylic acid => CO2 + UMP  (cytosol)
   Genes: gva:HMPREF0424_0925 or gva:HMPREF0424_0916

29. Dctp Deaminase (rxn32567_c), EC 3.5.4.13
   dCTP + H2O + H+ <=> NH3 + dUTP  (cytosol)
   Genes: gva:HMPREF0424_1348

30. Dutp Pyrophosphatase (rxn32257_c), EC 3.6.1.19, 3.6.1.23
   dUTP + H2O => dUMP + PPi + 2 H+  (cytosol)
   Genes: gva:HMPREF0424_0340 or cst:CLOST_0588 or gva:HMPREF0424_0703

31. 5'-Nucleotidase (Dump) (rxn29956_c), EC 3.1.3.5
   H2O + dUMP => Deoxyuridine + Phosphate  (cytosol)
   Genes: bana:BARAN1_0251

32. 5,10-Methylenetetrahydrofolate:dUMP C-methyltransferase (rxn32556_c), EC 2.1.1.45
   5-10-Methylenetetrahydrofolate + dUMP => dTMP + Dihydrofolate  (cytosol)
   Genes: gva:HMPREF0424_0404

33. 5'-nucleotidase (dTMP) (rxn29955_c), EC 3.1.3.35, 3.1.3.5
   dTMP + H2O => Thymidine + Phosphate  (cytosol)
   Genes: bana:BARAN1_0251

34. ATP:pseudouridine 5'-phosphotransferase (rxn02375_c), EC 2.7.1.83
   Pseudouridine + ATP <=> Pseudouridine 5'-phosphate + ADP + H+  (cytosol)
   Genes: gva:HMPREF0424_0317